Organism: Thermosulfurimonas dismutans. Proteins placed by automatic annotation (unreviewed entries).

Sub-pathway: D-glyceraldehyde 3-phosphate and glycerone phosphate from D-glucose
Step 2 of 4: glucose-6-phosphate isomerase (EC 5.3.1.9). Genes: pgi (TDIS_1407, A0A179D4F2)
  alpha-D-glucose 6-phosphate = beta-D-fructose 6-phosphate [RHEA:11816]
Step 3 of 4: 6-phosphofructokinase (EC 2.7.1.11); diphosphate--fructose-6-phosphate 1-phosphotransferase (EC 2.7.1.90). Genes: pfkA (TDIS_0184, A0A179D6K1)
  beta-D-fructose 6-phosphate + ATP = beta-D-fructose 1,6-bisphosphate + ADP + H(+) [RHEA:16109]
  beta-D-fructose 6-phosphate + diphosphate = beta-D-fructose 1,6-bisphosphate + phosphate + H(+) [RHEA:13613]

Sub-pathway: D-glyceraldehyde 3-phosphate from glycerone phosphate
Step 1 of 1: triose-phosphate isomerase (EC 5.3.1.1). Genes: tpiA (TDIS_1029, A0A179D632)
  D-glyceraldehyde 3-phosphate = dihydroxyacetone phosphate [RHEA:18585]

Sub-pathway: pyruvate from D-glyceraldehyde 3-phosphate
Step 2 of 5: phosphoglycerate kinase (EC 2.7.2.3). Genes: pgk (TDIS_2021, A0A179D258)
  (2R)-3-phosphoglycerate + ATP = (2R)-3-phospho-glyceroyl phosphate + ADP [RHEA:14801]
Step 3 of 5: phosphoglycerate mutase (2,3-diphosphoglycerate-dependent) (EC 5.4.2.11); phosphoglycerate mutase (2,3-diphosphoglycerate-independent) (EC 5.4.2.12). Genes: gpmI (TDIS_0293, A0A179D6R4)
  (2R)-2-phosphoglycerate = (2R)-3-phosphoglycerate [RHEA:15901]
Step 4 of 5: phosphopyruvate hydratase (EC 4.2.1.11). Genes: eno (TDIS_1673, A0A179D2Z9)
  (2R)-2-phosphoglycerate = phosphoenolpyruvate + H2O [RHEA:10164]
Step 5 of 5: pyruvate kinase (EC 2.7.1.40). Genes: TDIS_1208 (A0A179D5M3)
  pyruvate + ATP = phosphoenolpyruvate + ADP + H(+) [RHEA:18157]

Pathway: glycolysis (carbohydrate degradation) in Thermosulfurimonas dismutans.
